Nucleotide metabolism > purines > GMP biosynthesis > AMP deaminase activities
Sequoiadendron giganteum, MapMan bin assignment (PLAZA 5.0)

Identifier: 6.1.2.1
Parent bin: Nucleotide metabolism > purines > GMP biosynthesis
Child terms with annotated genes: Nucleotide metabolism > purines > GMP biosynthesis > AMP deaminase activities > membrane-associated AMP deaminase (FAC1) (5); Nucleotide metabolism > purines > GMP biosynthesis > AMP deaminase activities > N6-methylated-AMP deaminase (MAPDA/ADAL) (1)

Nucleotide metabolism > purines > GMP biosynthesis > AMP deaminase activities > membrane-associated AMP deaminase (FAC1) (5):
SEGI_35203, SEGI_36572, SEGI_39577, SEGI_19699, SEGI_06514

Nucleotide metabolism > purines > GMP biosynthesis > AMP deaminase activities > N6-methylated-AMP deaminase (MAPDA/ADAL) (1):
SEGI_12484
